MapMan bin: Protein modification > phosphorylation > TKL protein kinase superfamily > LRR-X protein kinase families
Species: Asparagus officinalis
Database: MapMan bin assignment (PLAZA 5.0)
Identifier: 18.4.1.10
Parent bin: Protein modification > phosphorylation > TKL protein kinase superfamily
Child terms with annotated genes: Protein modification > phosphorylation > TKL protein kinase superfamily > LRR-X protein kinase families > protein kinase (LRR-Xa) (1); Protein modification > phosphorylation > TKL protein kinase superfamily > LRR-X protein kinase families > protein kinase (LRR-Xb) (8); Protein modification > phosphorylation > TKL protein kinase superfamily > LRR-X protein kinase families > protein kinase (LRR-Xc) (2)

Protein modification > phosphorylation > TKL protein kinase superfamily > LRR-X protein kinase families > protein kinase (LRR-Xa) (1):
evm.TU.AsparagusV1_09.519.V1.1

Protein modification > phosphorylation > TKL protein kinase superfamily > LRR-X protein kinase families > protein kinase (LRR-Xb) (8):
- evm.TU.AsparagusV1_01.2219.V1.1
- evm.TU.AsparagusV1_03.1151.V1.1
- evm.TU.AsparagusV1_03.1255.V1.1
- evm.TU.AsparagusV1_04.2511.V1.1
- evm.TU.AsparagusV1_04.463.V1.1
- evm.TU.AsparagusV1_05.1187.V1.1
- evm.TU.AsparagusV1_08.577.V1.1
- evm.TU.AsparagusV1_Unassigned.362.V1.1

Protein modification > phosphorylation > TKL protein kinase superfamily > LRR-X protein kinase families > protein kinase (LRR-Xc) (2):
- evm.TU.AsparagusV1_02.652.V1.1
- evm.TU.AsparagusV1_03.1487.V1.1
